Coenzyme A biosynthesis in Roseinatronobacter monicus

Class: Cofactor biosynthesis. Proteins placed by automatic annotation (unreviewed entries).

Sub-pathway: CoA from (R)-pantothenate
Step 1 of 5: pantothenate kinase (EC 2.7.1.33). Genes: coaX (BD293_1624, A0A543KD41)
  (R)-pantothenate + ATP = (R)-4'-phosphopantothenate + ADP + H(+) [RHEA:16373]
Step 3 of 5: phosphopantothenoylcysteine decarboxylase (EC 4.1.1.36); phosphopantothenate--cysteine ligase (CTP) (EC 6.3.2.5). Genes: coaBC (BD293_1417, A0A543KCI0)
  N-[(R)-4-phosphopantothenoyl]-L-cysteine + H(+) = (R)-4'-phosphopantetheine + CO2 [RHEA:16793]
  (R)-4'-phosphopantothenate + L-cysteine + CTP = N-[(R)-4-phosphopantothenoyl]-L-cysteine + CMP + diphosphate + H(+) [RHEA:19397]
Step 4 of 5: pantetheine-phosphate adenylyltransferase (EC 2.7.7.3). Genes: coaD (BD293_1231, A0A543KC17)
  (R)-4'-phosphopantetheine + ATP + H(+) = 3'-dephospho-CoA + diphosphate [RHEA:19801]
Step 5 of 5: dephospho-CoA kinase (EC 2.7.1.24). Genes: coaE (BD293_3354, A0A543KHX0)
  3'-dephospho-CoA + ATP = ADP + CoA + H(+) [RHEA:18245]
